Pathway: Folate biosynthesis - Desulfolithobacter dissulfuricans
KEGG pathway ddu00790
Organism: Desulfolithobacter dissulfuricans (Prokaryotes > Bacteria > Thermodesulfobacteriota > Desulfolithobacter)
The steps and any description are KEGG's general ones. This genome's genes are matched to them by orthology.
Class: Metabolism > Metabolism of cofactors and vitamins

[Tetrahydrofolate biosynthesis, GTP => THF (module M00126, partly present)]
1) GTP => Formamidopyrimidine nucleoside triphosphate. GTP + H2O <=> Formamidopyrimidine nucleoside triphosphate (R00428, EC 3.5.4.16). Catalysed by GTP cyclohydrolase IB: folE2_1 (GF1_19520), folE2_2 (GF1_21990).
2) Formamidopyrimidine nucleoside triphosphate => 2,5-Diaminopyrimidine nucleoside triphosphate. Formamidopyrimidine nucleoside triphosphate + H2O <=> 2,5-Diaminopyrimidine nucleoside triphosphate + Formate (R05046, EC 3.5.4.16). Catalysed by GTP cyclohydrolase IB: folE2_1, folE2_2.
3) 2,5-Diaminopyrimidine nucleoside triphosphate <=> 2,5-Diamino-6-(5'-triphosphoryl-3',4'-trihydroxy-2'-oxopentyl)-amino-4-oxopyrimidine (R05048, EC 3.5.4.16). Catalysed by GTP cyclohydrolase IB: folE2_1, folE2_2.
4) 2,5-Diamino-6-(5'-triphosphoryl-3',4'-trihydroxy-2'-oxopentyl)-amino-4-oxopyrimidine => 7,8-Dihydroneopterin 3'-triphosphate. 7,8-Dihydroneopterin 3'-triphosphate + H2O <=> 2,5-Diamino-6-(5'-triphosphoryl-3',4'-trihydroxy-2'-oxopentyl)-amino-4-oxopyrimidine (R04639, EC 3.5.4.16). Catalysed by GTP cyclohydrolase IB: folE2_1, folE2_2.
5) 7,8-Dihydroneopterin 3'-triphosphate => Dihydroneopterin phosphate. Reaction R04638. No gene is listed for this step.
6) Dihydroneopterin phosphate => 7,8-Dihydroneopterin. Reaction R04621. No gene is listed for this step.
7) 7,8-Dihydroneopterin => 6-(Hydroxymethyl)-7,8-dihydropterin. Reaction R03504. No gene is listed for this step.
8) 6-(Hydroxymethyl)-7,8-dihydropterin => 6-Hydroxymethyl-7,8-dihydropterin diphosphate. ATP + 6-(Hydroxymethyl)-7,8-dihydropterin <=> AMP + 6-Hydroxymethyl-7,8-dihydropterin diphosphate (R03503, EC 2.7.6.3). Catalysed by 2-amino-4-hydroxy-6-hydroxymethyldihydropteridine diphosphokinase: GF1_31880.
9) From the product of step 7: 6-(Hydroxymethyl)-7,8-dihydropterin => Dihydropteroate. 6-(Hydroxymethyl)-7,8-dihydropterin + 4-Aminobenzoate <=> Dihydropteroate + H2O (R03066, EC 2.5.1.15). Catalysed by dihydropteroate synthase: GF1_05410.
10) From the product of step 8: 6-Hydroxymethyl-7,8-dihydropterin diphosphate => Dihydropteroate. 6-Hydroxymethyl-7,8-dihydropterin diphosphate + 4-Aminobenzoate <=> Diphosphate + Dihydropteroate (R03067, EC 2.5.1.15). Catalysed by dihydropteroate synthase: GF1_05410.
11) Dihydropteroate => Dihydrofolate. ATP + Dihydropteroate + L-Glutamate <=> ADP + Orthophosphate + Dihydrofolate (R02237, EC 6.3.2.12, 6.3.2.17). Catalysed by dihydrofolate synthase / folylpolyglutamate synthase: GF1_07260.
12) Dihydrofolate <=> Tetrahydrofolate. Tetrahydrofolate + NAD+ <=> Dihydrofolate + NADH + H+ (R00936, EC 1.5.1.3). Catalysed by dihydrofolate reductase: folA (GF1_29410). Alternatively: Tetrahydrofolate + NADP+ <=> Dihydrofolate + NADPH + H+ (R00939, EC 1.5.1.3). Catalysed by dihydrofolate reductase: folA.

[PreQ1 biosynthesis, GTP => 7-Aminomethyl-7-deazaguanine (module M00988, partly present)]
1) GTP => Formamidopyrimidine nucleoside triphosphate. Reaction R00428 (folE2_1, folE2_2), as in step 1 of module M00126.
2) Formamidopyrimidine nucleoside triphosphate => 2,5-Diaminopyrimidine nucleoside triphosphate. Reaction R05046 (folE2_1, folE2_2), as in step 2 of module M00126.
3) 2,5-Diaminopyrimidine nucleoside triphosphate => 2,5-Diamino-6-(5'-triphosphoryl-3',4'-trihydroxy-2'-oxopentyl)-amino-4-oxopyrimidine. Reaction R05048 (folE2_1, folE2_2), as in step 3 of module M00126.
4) 2,5-Diamino-6-(5'-triphosphoryl-3',4'-trihydroxy-2'-oxopentyl)-amino-4-oxopyrimidine => 7,8-Dihydroneopterin 3'-triphosphate. Reaction R04639 (folE2_1, folE2_2), as in step 4 of module M00126.
5) 7,8-Dihydroneopterin 3'-triphosphate => 6-Carboxy-5,6,7,8-tetrahydropterin. 7,8-Dihydroneopterin 3'-triphosphate + H2O <=> 6-Carboxy-5,6,7,8-tetrahydropterin + Acetaldehyde + Triphosphate (R09959, EC 4.1.2.50). Catalysed by 6-pyruvoyltetrahydropterin/6-carboxytetrahydropterin synthase: GF1_09830.
6) 6-Carboxy-5,6,7,8-tetrahydropterin => 7-Carboxy-7-carbaguanine. 6-Carboxy-5,6,7,8-tetrahydropterin <=> 7-Carboxy-7-carbaguanine + Ammonia (R10002, EC 4.3.99.3). Catalysed by 7-carboxy-7-deazaguanine synthase: queE (GF1_01590).
7) 7-Carboxy-7-carbaguanine => 7-Cyano-7-carbaguanine. 2 ATP + Ammonia + 7-Carboxy-7-carbaguanine <=> 2 AMP + 2 Diphosphate + 7-Cyano-7-carbaguanine (R09978, EC 6.3.4.20). Catalysed by 7-cyano-7-deazaguanine synthase: queC (GF1_01580).
8) 7-Cyano-7-carbaguanine => 7-Aminomethyl-7-carbaguanine. Reaction R07605. No gene is listed for this step.

[Further reactions]
  GTP => 2,5-Diamino-6-(5-phospho-D-ribosylamino)pyrimidin-4(3H)-one. GTP + 4 H2O <=> Formate + 2,5-Diamino-6-(5-phospho-D-ribosylamino)pyrimidin-4(3H)-one + 2 Orthophosphate (R00425, EC 3.5.4.25). Catalysed by 3,4-dihydroxy 2-butanone 4-phosphate synthase / GTP cyclohydrolase II: ribA (GF1_23730).
  7,8-Dihydroneopterin 3'-triphosphate => 6-Pyruvoyltetrahydropterin. 7,8-Dihydroneopterin 3'-triphosphate <=> 6-Pyruvoyltetrahydropterin + Triphosphate (R04286, EC 4.2.3.12). Catalysed by 6-pyruvoyltetrahydropterin/6-carboxytetrahydropterin synthase: GF1_09830.
  GTP => (8S)-3',8-Cyclo-7,8-dihydroguanosine 5'-triphosphate. GTP + S-Adenosyl-L-methionine + Reduced acceptor <=> (8S)-3',8-Cyclo-7,8-dihydroguanosine 5'-triphosphate + 5'-Deoxyadenosine + L-Methionine + Acceptor (R09394, EC 4.1.99.22). Catalysed by GTP 3',8-cyclase: moaA (GF1_17220).
  (8S)-3',8-Cyclo-7,8-dihydroguanosine 5'-triphosphate => Precursor Z. (8S)-3',8-Cyclo-7,8-dihydroguanosine 5'-triphosphate + H2O <=> Precursor Z + Diphosphate (R11372, EC 4.6.1.17). Catalysed by cyclic pyranopterin monophosphate synthase: GF1_19560.
  Adenylated molybdopterin => Molybdoenzyme molybdenum cofactor. Adenylated molybdopterin + Molybdate <=> Molybdoenzyme molybdenum cofactor + AMP + H2O (R09735, EC 2.10.1.1). Catalysed by molybdopterin molybdotransferase: GF1_07900, GF1_07910.
  Dihydrofolate <=> Folate. Dihydrofolate + NAD+ <=> Folate + NADH + H+ (R02235, EC 1.5.1.3). Catalysed by dihydrofolate reductase: folA.
  Folate => Tetrahydrofolate. Tetrahydrofolate + 2 NAD+ <=> Folate + 2 NADH + 2 H+ (R00937, EC 1.5.1.3). Catalysed by dihydrofolate reductase: folA.
  Tetrahydrofolate <=> THF-L-glutamate. ATP + Tetrahydrofolate + L-Glutamate <=> ADP + Orthophosphate + THF-L-glutamate (R00942, EC 6.3.2.17). Catalysed by dihydrofolate synthase / folylpolyglutamate synthase: GF1_07260.
  Folate => Tetrahydrofolate. Tetrahydrofolate + 2 NADP+ <=> Folate + 2 NADPH + 2 H+ (R00940, EC 1.5.1.3). Catalysed by dihydrofolate reductase: folA.
  Dihydrofolate <=> Folate. Dihydrofolate + NADP+ <=> Folate + NADPH + H+ (R02236, EC 1.5.1.3). Catalysed by dihydrofolate reductase: folA.
  7,8-Dihydrobiopterin => Tetrahydrobiopterin. Tetrahydrobiopterin + NADP+ <=> 7,8-Dihydrobiopterin + NADPH + H+ (R11765, EC 1.5.1.3). Catalysed by dihydrofolate reductase: folA.
  Chorismate => 4-Amino-4-deoxychorismate. Chorismate + L-Glutamine <=> 4-Amino-4-deoxychorismate + L-Glutamate (R01716, EC 2.6.1.85). Catalysed by para-aminobenzoate synthetase / 4-amino-4-deoxychorismate lyase: GF1_20350.
  4-Amino-4-deoxychorismate => 4-Aminobenzoate. 4-Amino-4-deoxychorismate <=> 4-Aminobenzoate + Pyruvate (R05553, EC 4.1.3.38). Catalysed by para-aminobenzoate synthetase / 4-amino-4-deoxychorismate lyase: GF1_20350.
  THF-polyglutamate <=> THF-polyglutamate. ATP + THF-polyglutamate(n) + L-Glutamate <=> ADP + Orthophosphate + THF-polyglutamate(n+1) (R04241, EC 6.3.2.17). Catalysed by dihydrofolate synthase / folylpolyglutamate synthase: GF1_07260.
